Organism: Mus musculus
Source: Rat Genome Database disease ontology annotations
Evidence codes: ISO sequence orthology

Genes annotated directly (1):
- Sema4a (sema domain, immunoglobulin domain (Ig), transmembrane domain (TM) and short cytoplasmic domain, (semaphorin) 4A): ISO from CTD; ISO from OMIM; ISO from ClinVar PMID:22956603

Disease: retinitis pigmentosa 35
A retinitis pigmentosa that has material basis in mutation in the SEMA4A gene on chromosome 1q22.
Identifier: DOID:0110357
Synonyms: RP35
Parent terms: is a autosomal dominant disease; is a autosomal recessive disease; is a retinitis pigmentosa
